Glycerophospholipid metabolism in Alkaliphilus pronyensis

Class: Membrane lipid metabolism. Proteins placed by automatic annotation (unreviewed entries).

Member: glycerol-3-phosphate dehydrogenase [NAD(P)(+)] (EC 1.1.1.94); glycerol-3-phosphate dehydrogenase (NAD(+)) (EC 1.1.1.8). Genes: gpsA (F8154_01295, A0A6I0F8Z3)
  sn-glycerol 3-phosphate + NAD(+) = dihydroxyacetone phosphate + NADH + H(+) [RHEA:11092]
  sn-glycerol 3-phosphate + NADP(+) = dihydroxyacetone phosphate + NADPH + H(+) [RHEA:11096]
